L-phenylalanine biosynthesis in Kribbella albertanoniae

Class: Amino-acid biosynthesis. Proteins placed by automatic annotation (unreviewed entries).

Sub-pathway: phenylpyruvate from prephenate
Step 1 of 1: prephenate dehydratase (EC 4.2.1.51). Genes: E1261_10255 (A0A4R4Q8Z9)
  prephenate + H(+) = 3-phenylpyruvate + CO2 + H2O [RHEA:21648]
